Rhodococcus_sp__Leaf225_SEED_model (roschlec/phdproject): Valine, leucine and isoleucine degradation
Organism: Rhodococcus sp. Leaf225
17 reactions and 50 genes.
The model file names no subsystems; reactions are grouped by the subsystem or pathway that their identifiers have in BiGG, VMH, KEGG or MetaCyc, so a group may be only a fragment of its pathway.

1. (2S,3S)-3-hydroxy-2-methylbutanoyl-CoA:NAD+ oxidoreductase (rxn02933_c0), EC 1.1.1.178, 1.1.1.35
   NAD + 2-methyl-3-hydroxy-butyryl-CoA <=> NADH + H+ + 2-Methylacetoacetyl-CoA  (cytosol_0)
   Genes: ((fig|1736300.4.peg.2352 or fig|1736300.4.peg.3795 or fig|1736300.4.peg.895 or fig|1736300.4.peg.1473 or fig|1736300.4.peg.4408) and fig|1736300.4.peg.3795) or (fig|1736300.4.peg.2352 or fig|1736300.4.peg.3795 or fig|1736300.4.peg.1473 or fig|1736300.4.peg.4408 or fig|1736300.4.peg.895)

2. acetyl CoA propanoyl CoA 2 C acetyltransferase (rxn00676_c0), EC 2.3.1.16, 2.3.1.9
   Acetyl-CoA + Propionyl-CoA <=> CoA + 2-Methylacetoacetyl-CoA  (cytosol_0)
   Genes: fig|1736300.4.peg.13 or fig|1736300.4.peg.1330 or fig|1736300.4.peg.3794 or fig|1736300.4.peg.600 or fig|1736300.4.peg.1165 or fig|1736300.4.peg.594 or fig|1736300.4.peg.2351

3. 2 methylpropanoyl CoA enzyme N6 dihydrolipoyllysine S 2 methylpropanoyltransferase (rxn01925_c0), EC 2.3.1.168
   Dihydrolipoamide + Isobutyryl-CoA <=> CoA + S-(2-Methylpropionyl)-dihydrolipoamide  (cytosol_0)
   Genes: fig|1736300.4.peg.3324

4. S 3 Hydroxy 3 methylglutaryl CoA hydro lyase trans 3 methylglutaconyl CoA forming (rxn01504_c0), EC 4.2.1.18
   HMG-CoA <=> H2O + 3-Methylglutaconyl-CoA  (cytosol_0)
   Genes: fig|1736300.4.peg.1671 or fig|1736300.4.peg.1671

5. 3-Methylcrotonoyl-CoA:carbon-dioxide ligase (ADP-forming) (rxn02889_c0), EC 6.4.1.4
   ATP + H2CO3 + Dimethylacryloyl-CoA <=> ADP + Phosphate + H+ + 3-Methylglutaconyl-CoA  (cytosol_0)
   Genes: (fig|1736300.4.peg.1669 or fig|1736300.4.peg.1335 or fig|1736300.4.peg.4029) or ((fig|1736300.4.peg.1334 or fig|1736300.4.peg.1668 or fig|1736300.4.peg.2829) and unknown gene)

6. L-Isoleucine:2-oxoglutarate aminotransferase (rxn01575_c0), EC 2.6.1.42
   2-Oxoglutarate + L-Isoleucine <=> L-Glutamate + 3MOP  (cytosol_0)
   Genes: fig|1736300.4.peg.3328

7. L-Valine:2-oxoglutarate aminotransferase (rxn00903_c0), EC 2.6.1.42, 2.6.1.6
   2-Oxoglutarate + L-Valine <=> L-Glutamate + 3-Methyl-2-oxobutanoate  (cytosol_0)
   Genes: fig|1736300.4.peg.3328

8. L-Leucine:2-oxoglutarate aminotransferase (rxn00806_c0), EC 2.6.1.42, 2.6.1.6, 2.6.1.67
   2-Oxoglutarate + L-Leucine <=> L-Glutamate + 4MOP  (cytosol_0)
   Genes: fig|1736300.4.peg.3328

9. (S)-3-Hydroxyisobutyryl-CoA hydro-lyase (rxn02949_c0), EC 4.2.1.17
   H2O + Methacrylyl-CoA <=> (S)-3-Hydroxyisobutyryl-CoA  (cytosol_0)
   Genes: fig|1736300.4.peg.293 or fig|1736300.4.peg.3620 or fig|1736300.4.peg.1750 or fig|1736300.4.peg.709 or fig|1736300.4.peg.3449 or fig|1736300.4.peg.4357 or fig|1736300.4.peg.2787 or fig|1736300.4.peg.824 or fig|1736300.4.peg.2701 or fig|1736300.4.peg.4405 or fig|1736300.4.peg.4412 or fig|1736300.4.peg.11 or fig|1736300.4.peg.3967 or fig|1736300.4.peg.3727 or fig|1736300.4.peg.4352 or fig|1736300.4.peg.3740 or fig|1736300.4.peg.3496 or fig|1736300.4.peg.715 or fig|1736300.4.peg.324 or fig|1736300.4.peg.2352 or fig|1736300.4.peg.4356

10. (S)-3-Hydroxyisobutyryl-CoA hydrolase (rxn03433_c0), EC 3.1.2.4
   H2O + (S)-3-Hydroxyisobutyryl-CoA => CoA + H+ + 3-Hydroxyisobutyrate  (cytosol_0)
   Genes: fig|1736300.4.peg.2699 or fig|1736300.4.peg.2699

11. (2S,3S)-3-Hydroxy-2-methylbutanoyl-CoA hydro-liase (rxn02934_c0), EC 4.2.1.17
   2-methyl-3-hydroxy-butyryl-CoA <=> H2O + Tiglyl-CoA  (cytosol_0)
   Genes: (fig|1736300.4.peg.4356 or fig|1736300.4.peg.2352 or fig|1736300.4.peg.324 or fig|1736300.4.peg.715 or fig|1736300.4.peg.3740 or fig|1736300.4.peg.3496 or fig|1736300.4.peg.4352 or fig|1736300.4.peg.3727 or fig|1736300.4.peg.3967 or fig|1736300.4.peg.4412 or fig|1736300.4.peg.11 or fig|1736300.4.peg.2701 or fig|1736300.4.peg.4405 or fig|1736300.4.peg.824 or fig|1736300.4.peg.2787 or fig|1736300.4.peg.4357 or fig|1736300.4.peg.3449 or fig|1736300.4.peg.1750 or fig|1736300.4.peg.709 or fig|1736300.4.peg.3620 or fig|1736300.4.peg.293) or fig|1736300.4.peg.3795

12. Methylmalonyl CoA epimerase (rxn01996_c0), EC 5.1.99.1
   L-methylmalonyl-CoA <=> D-methylmalonyl-CoA  (cytosol_0)
   Genes: fig|1736300.4.peg.3508 or (fig|1736300.4.peg.4400 or fig|1736300.4.peg.3187)

13. 3-Methylbutanoyl-CoA:(acceptor) 2,3-oxidoreductase (rxn02866_c0), EC 1.3.8.4, 1.3.99.10, 1.3.99.3
   FADH2 + Dimethylacryloyl-CoA => FAD + H+ + Isovaleryl-CoA  (cytosol_0)
   Genes: fig|1736300.4.peg.1336 or fig|1736300.4.peg.1667

14. 3 methylbutanoyl CoA enzyme N6 dihydrolipoyllysine S 3 methylbutanoyltransferase (rxn06586_c0), EC 2.3.1.168
   Dihydrolipoamide + Isovaleryl-CoA <=> CoA + S-(3-Methylbutanoyl)-dihydrolipoamide-E  (cytosol_0)
   Genes: fig|1736300.4.peg.3324

15. Methylmalonyl CoA CoA carbonylmutase (rxn00602_c0), EC 5.4.99.2
   L-methylmalonyl-CoA <=> Succinyl-CoA  (cytosol_0)
   Genes: fig|1736300.4.peg.2200 or fig|1736300.4.peg.2199

16. (2S)-alpha-Leucine 2,3-aminomutase (rxn00807_c0), EC 5.4.3.7
   L-Leucine <=> L-beta-Leucine  (cytosol_0)
   Genes: fig|1736300.4.peg.1354

17. S 2 methylbutanoyl CoA enzyme N6 dihydrolipoyllysine S 2 methylbutanoyltransferase (rxn06335_c0), EC 2.3.1.168
   Dihydrolipoamide + 2-Methylbutyryl-CoA <=> CoA + S-(2-Methylbutanoyl)-dihydrolipoamide-E  (cytosol_0)
   Genes: fig|1736300.4.peg.3324

Genes: fig|1736300.4.peg.2699, fig|1736300.4.peg.2352, fig|1736300.4.peg.3795, fig|1736300.4.peg.895, fig|1736300.4.peg.1473, fig|1736300.4.peg.4408, fig|1736300.4.peg.3324, fig|1736300.4.peg.1671, fig|1736300.4.peg.3328, fig|1736300.4.peg.293, fig|1736300.4.peg.3620, fig|1736300.4.peg.1750, fig|1736300.4.peg.709, fig|1736300.4.peg.3449, fig|1736300.4.peg.4357, fig|1736300.4.peg.2787, fig|1736300.4.peg.824, fig|1736300.4.peg.2701, fig|1736300.4.peg.4405, fig|1736300.4.peg.4412, fig|1736300.4.peg.11, fig|1736300.4.peg.3967, fig|1736300.4.peg.3727, fig|1736300.4.peg.4352, fig|1736300.4.peg.3740, fig|1736300.4.peg.3496, fig|1736300.4.peg.715, fig|1736300.4.peg.324, fig|1736300.4.peg.4356, fig|1736300.4.peg.3508, fig|1736300.4.peg.4400, fig|1736300.4.peg.3187, fig|1736300.4.peg.1336, fig|1736300.4.peg.1667, fig|1736300.4.peg.2200, fig|1736300.4.peg.2199, fig|1736300.4.peg.1669, fig|1736300.4.peg.1335, fig|1736300.4.peg.4029, fig|1736300.4.peg.1334, fig|1736300.4.peg.1668, fig|1736300.4.peg.2829, fig|1736300.4.peg.1354, fig|1736300.4.peg.13, fig|1736300.4.peg.1330, fig|1736300.4.peg.3794, fig|1736300.4.peg.600, fig|1736300.4.peg.1165, fig|1736300.4.peg.594, fig|1736300.4.peg.2351